A KEGG organism pathway
Organism: Microbacterium lemovicicum (Prokaryotes > Bacteria > Actinomycetota > Microbacterium)
Projected from a reference pathway through KEGG orthologs, so not all of it need apply to this organism.

## Genes
  fadE (CVS47_00170): putative acyl-CoA dehydrogenase [K00232; EC 1.3.3.6]
  CVS47_01155: Long-chain-fatty-acid--CoA ligase FadD15 [K01897; EC 6.2.1.3]
  fadD_1 (CVS47_01615): Long-chain-fatty-acid--CoA ligase [K01897; EC 6.2.1.3]
  fadD_2 (CVS47_02676): Long-chain-fatty-acid--CoA ligase [K01897; EC 6.2.1.3]
  nudC_2 (CVS47_01827): NADH pyrophosphatase [K03426; EC 3.6.1.22]
  icd (CVS47_00638): Isocitrate dehydrogenase [NADP] [K00031; EC 1.1.1.42]
  sodA (CVS47_01227): Superoxide dismutase [Mn/Fe] [K04564; EC 1.15.1.1]

The pathway described above: Peroxisome - Microbacterium lemovicicum
KEGG pathway mlv04146
Class: Cellular Processes > Transport and catabolism
